Pathway: Various types of N-glycan biosynthesis - Pediculus humanus corporis (human body louse)
KEGG pathway phu00513
Organism: Pediculus humanus corporis (human body louse) (Eukaryotes > Animals > Insects > other Insecta)
Derived from the reference map by orthology, which does not show that the pathway is active here.
Class: Metabolism > Glycan biosynthesis and metabolism

Reactions:
* (Glc)3 (GlcNAc)2 (Man)9 (PP-Dol)1 + Protein asparagine => Dolichyl diphosphate + (Glc)3 (GlcNAc)2 (Man)9 (Asn)1. Protein asparagine + G00008 <=> Dolichyl diphosphate + G00009 (R05976, EC 2.4.99.18). Catalysed by dolichyl-diphosphooligosaccharide---protein glycosyltransferase: Phum_PHUM459530, Phum_PHUM075020; dolichyl-diphosphooligosaccharide---protein glycosyltransferase subunit 1 (ribophorin I): Phum_PHUM215320; dolichyl-diphosphooligosaccharide---protein glycosyltransferase subunit 2 (ribophorin II): Phum_PHUM617280; dolichyl-diphosphooligosaccharide---protein glycosyltransferase subunit DAD1/OST2: Phum_PHUM477820; dolichyl-diphosphooligosaccharide---protein glycosyltransferase subunit DDOST/WBP1: Phum_PHUM170140; dolichyl-diphosphooligosaccharide---protein glycosyltransferase subunit MAGT1/TUSC3: Phum_PHUM087120; transmembrane protein 258: Phum_PHUM537120.
* (GlcNAc)2 (Man)9 (Asn)1 => (GlcNAc)2 (Man)8 (Asn)1. H2O + G00011 <=> D-Mannose + G10694 (R06722, EC 3.2.1.209). Catalysed by endoplasmic reticulum Man9GlcNAc2 1,2-alpha-mannosidase: Phum_PHUM530360.
* (GlcNAc)2 (Man)8 (Asn)1 => (GlcNAc)2 (Man)5 (Asn)1. G10694 + 3 H2O <=> G00012 + 3 D-Mannose (R12479, EC 3.2.1.113). Catalysed by mannosyl-oligosaccharide alpha-1,2-mannosidase: Phum_PHUM221370.
* (GlcNAc)2 (Man)5 (Asn)1 => (GlcNAc)3 (Man)5 (Asn)1. UDP-N-acetyl-D-glucosamine + G00012 <=> UDP + G00013 (R05983, EC 2.4.1.101). Catalysed by alpha-1,3-mannosyl-glycoprotein beta-1,2-N-acetylglucosaminyltransferase: Phum_PHUM374380.
* (GlcNAc)3 (Man)5 (Asn)1 => (GlcNAc)3 (Man)3 (Asn)1. G00013 + 2 H2O <=> G00014 + 2 alpha-D-Mannose (R05984, EC 3.2.1.114). Catalysed by alpha-mannosidase II: Phum_PHUM459490.
* (GlcNAc)3 (Man)3 (Asn)1 => (GlcNAc)4 (Man)3 (Asn)1. UDP-N-acetyl-D-glucosamine + G00014 <=> UDP + G00015 (R05985, EC 2.4.1.143). Catalysed by alpha-1,6-mannosyl-glycoprotein beta-1,2-N-acetylglucosaminyltransferase: Phum_PHUM003200.
* (GlcNAc)4 (Man)3 (Asn)1 => Core fucose. GDP-L-fucose + G00015 <=> GDP + Core fucose (R05988, EC 2.4.1.68). Catalysed by glycoprotein 6-alpha-L-fucosyltransferase: Phum_PHUM392450.
* (GlcNAc)4 (Man)3 (Xyl)1 (Asn)1 => (GlcNAc)4 (LFuc)1 (Man)3 (Xyl)1 (Asn)1. GDP-L-fucose + G00179 <=> GDP + G13056 (R09318, EC 2.4.1.214). Catalysed by glycoprotein 3-alpha-L-fucosyltransferase: Phum_PHUM491860.
* (GlcNAc)3 (Man)3 (Asn)1 => (GlcNAc)3 (LFuc)1 (Man)3 (Asn)1. GDP-L-fucose + G00014 <=> GDP + G10770 (R09319, EC 2.4.1.68). Catalysed by glycoprotein 6-alpha-L-fucosyltransferase: Phum_PHUM392450.
* (Gal)1 (GlcNAc)3 (LFuc)1 (Man)3 (Asn)1 => (Gal)1 (GlcNAc)2 (LFuc)1 (Man)3 (Asn)1. G13057 + H2O <=> N-Acetyl-D-glucosamine + G13058 (R09323, EC 3.2.1.52). Catalysed by hexosaminidase: Phum_PHUM140820, Phum_PHUM458540.
* (GlcNAc)3 (LFuc)1 (Man)3 (Asn)1 => (GlcNAc)3 (LFuc)2 (Man)3. GDP-L-fucose + G10770 <=> GDP + G05477 (R11318, EC 2.4.1.214). Catalysed by glycoprotein 3-alpha-L-fucosyltransferase: Phum_PHUM491860.
* UDP-N-acetyl-D-glucosamine + N-Acetyl-D-glucosaminyldiphosphodolichol <=> UDP + N,N'-Chitobiosyldiphosphodolichol (R05970, EC 2.4.1.141). Catalysed by beta-1,4-N-acetylglucosaminyltransferase: Phum_PHUM451740; beta-1,4-N-acetylglucosaminyltransferase: Phum_PHUM465350.
* GDP-D-mannose + N,N'-Chitobiosyldiphosphodolichol <=> GDP + G00003 (R05972, EC 2.4.1.142). Catalysed by beta-1,4-mannosyltransferase: Phum_PHUM232220.
* GDP-D-mannose + G00003 <=> GDP + G00004 (R05973, EC 2.4.1.132). Catalysed by alpha-1,3/alpha-1,6-mannosyltransferase: Phum_PHUM599360.
* UDP-N-acetyl-D-glucosamine + G00015 <=> UDP + G00020 (R05987, EC 2.4.1.145). Catalysed by alpha-1,3-mannosylglycoprotein beta-1,4-N-acetylglucosaminyltransferase A/B: Phum_PHUM539430.
* G00005 + GDP-D-mannose <=> G10526 + GDP (R06127, EC 2.4.1.131). Catalysed by alpha-1,2-mannosyltransferase: Phum_PHUM288540.
* G10526 + GDP-D-mannose <=> G00006 + GDP (R06128, EC 2.4.1.131). Catalysed by alpha-1,2-mannosyltransferase: Phum_PHUM288540.
* GDP-D-mannose + G00004 <=> GDP + G00005 (R06238, EC 2.4.1.257). Catalysed by alpha-1,3/alpha-1,6-mannosyltransferase: Phum_PHUM599360.
* Dolichyl phosphate D-mannose + G00006 <=> Dolichyl phosphate + G10595 (R06258, EC 2.4.1.258). Catalysed by alpha-1,3-mannosyltransferase: Phum_PHUM128470.
* Dolichyl phosphate D-mannose + G10596 <=> Dolichyl phosphate + G10597 (R06260, EC 2.4.1.260). Catalysed by alpha-1,6-mannosyltransferase: Phum_PHUM333940.
* Dolichyl phosphate D-mannose + G10597 <=> Dolichyl phosphate + G00007 (R06261, EC 2.4.1.261). Catalysed by alpha-1,2-mannosyltransferase: Phum_PHUM157540.

Interactions and regulation (reference wiring, genes placed by orthology):
* Key: -> activation, -| inhibition, => induced expression, =| repressed expression, --- binding, -+- dissociation, ..> indirect effect, -/- lost interaction, ... state change.
* Phum_PHUM530360 [MAN1B] is linked to Phum_PHUM221370 [MAN1A_C] (relation type not given)
* Phum_PHUM221370 [MAN1A_C] is linked to Phum_PHUM374380 [MGAT1] (relation type not given)
* Phum_PHUM374380 [MGAT1] is linked to Phum_PHUM459490 [MAN2] (relation type not given)
* Phum_PHUM459490 [MAN2] is linked to Phum_PHUM003200 [MGAT2] (relation type not given)
* Phum_PHUM491860 [glycoprotein 3-alpha-L-fucosyltransferase] is linked to Phum_PHUM182340 [HEXA_B]/Phum_PHUM157790 [HEXA_B]/Phum_PHUM387890 [HEXA_B] (relation type not given)

Other genes on the map:
* Phum_PHUM182340: Chitooligosaccharidolytic beta-N-acetylglucosaminidase precursor, putative [K12373; EC 3.2.1.52]
* Phum_PHUM157790: Chitooligosaccharidolytic beta-N-acetylglucosaminidase precursor, putative [K12373; EC 3.2.1.52]
* Phum_PHUM387890: beta-hexosaminidase beta chain precursor, putative [K12373; EC 3.2.1.52]

Modules complete in this genome:
* N-glycosylation by oligosaccharyltransferase (M00072)
